Organism: Mycolicibacterium iranicum. Proteins placed by automatic annotation (unreviewed entries).

Sub-pathway: (S)-dihydroorotate from bicarbonate
Step 1 of 3: carbamoyl-phosphate synthase (glutamine-hydrolyzing) (EC 6.3.5.5); glutaminase (EC 3.5.1.2). Genes: carA (FHR72_001913, A0A839Q7Q9)
  hydrogencarbonate + L-glutamine + 2 ATP + H2O = carbamoyl phosphate + L-glutamate + 2 ADP + phosphate + 2 H(+) [RHEA:18633]
  L-glutamine + H2O = L-glutamate + NH4(+) [RHEA:15889]
Step 1 of 3: carbamoyl-phosphate synthase (glutamine-hydrolyzing) (EC 6.3.5.5); carbamoyl-phosphate synthase (ammonia) (EC 6.3.4.16). Genes: carB (FHR72_001914, A0A839Q896)
  hydrogencarbonate + L-glutamine + 2 ATP + H2O = carbamoyl phosphate + L-glutamate + 2 ADP + phosphate + 2 H(+) [RHEA:18633]
  hydrogencarbonate + NH4(+) + 2 ATP = carbamoyl phosphate + 2 ADP + phosphate + 2 H(+) [RHEA:18029]
Step 2 of 3: aspartate carbamoyltransferase (EC 2.1.3.2). Genes: pyrB (FHR72_001910, A0A839QB08)
  carbamoyl phosphate + L-aspartate = N-carbamoyl-L-aspartate + phosphate + H(+) [RHEA:20013]
Step 3 of 3: dihydroorotase (EC 3.5.2.3). Genes: pyrC (FHR72_001911, A0A839Q4N8)
  (S)-dihydroorotate + H2O = N-carbamoyl-L-aspartate + H(+) [RHEA:24296]

Sub-pathway: orotate from (S)-dihydroorotate (quinone route)
Step 1 of 1: dihydroorotate dehydrogenase (quinone) (EC 1.3.5.2). Genes: pyrD (FHR72_004099, A0A839Q8T5)
  (S)-dihydroorotate + a quinone = orotate + a quinol [RHEA:30187]

Sub-pathway: UMP from orotate
Step 1 of 2: orotate phosphoribosyltransferase (EC 2.4.2.10). Genes: pyrE (FHR72_000728, A0A839Q9J3)
  orotidine 5'-phosphate + diphosphate = orotate + 5-phospho-alpha-D-ribose 1-diphosphate [RHEA:10380]
Step 2 of 2: orotidine-5'-phosphate decarboxylase (EC 4.1.1.23). Genes: pyrF (FHR72_001915, A0A839Q443)
  orotidine 5'-phosphate + H(+) = UMP + CO2 [RHEA:11596]

Pathway: UMP biosynthesis via de novo pathway (pyrimidine metabolism) in Mycolicibacterium iranicum.
